Pyrimidine synthesis in Klebsiella aerogenes CAV1320
Subsystem of AGORA2 Klebsiella aerogenes CAV1320, a genome-scale metabolic model of Klebsiella aerogenes CAV1320, version 2.01. It holds 23 reactions and 20 genes.
Reactions are grouped by the subsystem they have in other AGORA2 strains.

1. Carbamoyl-Phosphate Synthase (Glutamine-Hydrolysing) (CBPS), EC 6.3.5.5
   2 ATP + L-glutamine + H2O + Bicarbonate → 2 ADP + Carbamoyl phosphate + L-glutamate + 2 H+ + phosphate  (cytoplasm)
   Genes: Klebsiella_aerogenes_CAV1320__.RAST.CDS.2402 and Klebsiella_aerogenes_CAV1320__.RAST.CDS.2403

2. aspartate carbamoyltransferase (ASPCT), EC 2.1.3.2
   L-aspartate + Carbamoyl phosphate → N-Carbamoyl-L-aspartate + H+ + phosphate  (cytoplasm)
   Genes: Klebsiella_aerogenes_CAV1320__.RAST.CDS.2672 or Klebsiella_aerogenes_CAV1320__.RAST.CDS.2673

3. Dihydroorotase (DHORTS), EC 3.5.2.3
   (S)-dihydroorotate + H2O ⇌ N-Carbamoyl-L-aspartate + H+  (cytoplasm)
   Genes: Klebsiella_aerogenes_CAV1320__.RAST.CDS.1325

4. CTP Synthase (Glutamine) (CTPS2), EC 6.3.4.2
   ATP + L-glutamine + H2O + UTP → ADP + CTP + L-glutamate + 2 H+ + phosphate  (cytoplasm)
   Genes: Klebsiella_aerogenes_CAV1320__.RAST.CDS.4138 or Klebsiella_aerogenes_CAV1320__.RAST.CDS.240

5. dihydoorotic acid dehydrogenase (quinone8) (DHORD2), EC 1.3.5.2
   (S)-dihydroorotate + Ubiquinone-8 → Orotate + Ubiquinol-8  (cytoplasm)
   Genes: Klebsiella_aerogenes_CAV1320__.RAST.CDS.1516

6. Orotidine-5-phosphate pyrophosphate phosphoribosyltransferase (OROTPT), EC 2.4.2.10
   Orotate + 5-Phospho-alpha-D-ribose 1-diphosphate → Orotidine 5-phosphate + Diphosphate  (cytoplasm)
   Genes: Klebsiella_aerogenes_CAV1320__.RAST.CDS.3269

7. Orotidine-5-Phosphate Decarboxylase (OMPDC), EC 4.1.1.23
   H+ + Orotidine 5-phosphate → CO2 + UMP  (cytoplasm)
   Genes: Klebsiella_aerogenes_CAV1320__.RAST.CDS.334

8. dihydroorotic acid (menaquinone-8) (DHORD5), EC 1.3.5.2
   (S)-dihydroorotate + Menaquinone 8 → Menaquinol 8 + Orotate  (cytoplasm)
   Genes: Klebsiella_aerogenes_CAV1320__.RAST.CDS.1516

9. Uridine Kinase (ATP:Uridine) (URIK1), EC 2.7.1.213, 2.7.1.48
   ATP + Uridine → ADP + H+ + UMP  (cytoplasm)
   Genes: Klebsiella_aerogenes_CAV1320__.RAST.CDS.4712

10. cytidine kinase (dCTP:Cytidine) (URIK10), EC 2.7.1.48
   Cytidine + dCTP → CMP + dCDP + H+  (cytoplasm)
   Genes: Klebsiella_aerogenes_CAV1320__.RAST.CDS.4712

11. cytidine kinase (dUTP:Cytidine) (URIK11), EC 2.7.1.48
   Cytidine + dUTP → CMP + dUDP + H+  (cytoplasm)
   Genes: Klebsiella_aerogenes_CAV1320__.RAST.CDS.4712

12. cytidine kinase (dATP:Cytidine) (URIK12), EC 2.7.1.48
   Cytidine + dATP → CMP + dADP + H+  (cytoplasm)
   Genes: Klebsiella_aerogenes_CAV1320__.RAST.CDS.4712

13. cytidine kinase (dGTP:Cytidine) (URIK13), EC 2.7.1.48
   Cytidine + dGTP → CMP + dGDP + H+  (cytoplasm)
   Genes: Klebsiella_aerogenes_CAV1320__.RAST.CDS.4712

14. cytidine kinase (dTTP:Cytidine) (URIK14), EC 2.7.1.48
   Cytidine + dTTP → CMP + dTDP + H+  (cytoplasm)
   Genes: Klebsiella_aerogenes_CAV1320__.RAST.CDS.4712

15. uridine kinase (GTP:Uridine) (URIK2), EC 2.7.1.48
   GTP + Uridine → GDP + H+ + UMP  (cytoplasm)
   Genes: Klebsiella_aerogenes_CAV1320__.RAST.CDS.4712

16. uridine kinase (ITP:Uridine) (URIK3), EC 2.7.1.48
   ITP(3-) + Uridine → H+ + IDP(3-) + UMP  (cytoplasm)
   Genes: Klebsiella_aerogenes_CAV1320__.RAST.CDS.4712

17. uridine kinase (UTP:Uridine) (URIK4), EC 2.7.1.48
   Uridine + UTP → H+ + UDP + UMP  (cytoplasm)
   Genes: Klebsiella_aerogenes_CAV1320__.RAST.CDS.4712

18. uridine kinase (dCTP:Uridine) (URIK5), EC 2.7.1.48
   dCTP + Uridine → dCDP + H+ + UMP  (cytoplasm)
   Genes: Klebsiella_aerogenes_CAV1320__.RAST.CDS.4712

19. uridine kinase (dUTP:Uridine) (URIK6), EC 2.7.1.48
   dUTP + Uridine → dUDP + H+ + UMP  (cytoplasm)
   Genes: Klebsiella_aerogenes_CAV1320__.RAST.CDS.4712

20. uridine kinase (dATP:Uridine) (URIK7), EC 2.7.1.48
   dATP + Uridine → dADP + H+ + UMP  (cytoplasm)
   Genes: Klebsiella_aerogenes_CAV1320__.RAST.CDS.4712

21. uridine kinase (dGTP:Uridine) (URIK8), EC 2.7.1.48
   dGTP + Uridine → dGDP + H+ + UMP  (cytoplasm)
   Genes: Klebsiella_aerogenes_CAV1320__.RAST.CDS.4712

22. uridine kinase (dTTP:Uridine) (URIK9), EC 2.7.1.48
   dTTP + Uridine → dTDP + H+ + UMP  (cytoplasm)
   Genes: Klebsiella_aerogenes_CAV1320__.RAST.CDS.4712

23. yUMP synthetase (YUMPS), EC 4.2.1.70
   alpha-D-Ribose 5-phosphate + uracil ⇌ H2O + Pseudouridine 5-phosphate  (cytoplasm)
   Genes: (Klebsiella_aerogenes_CAV1320__.RAST.CDS.4510 and Klebsiella_aerogenes_CAV1320__.RAST.CDS.3703) or (Klebsiella_aerogenes_CAV1320__.RAST.CDS.1315 and Klebsiella_aerogenes_CAV1320__.RAST.CDS.318 and Klebsiella_aerogenes_CAV1320__.RAST.CDS.4325 and Klebsiella_aerogenes_CAV1320__.RAST.CDS.4605 and (Klebsiella_aerogenes_CAV1320__.RAST.CDS.2385 or Klebsiella_aerogenes_CAV1320__.RAST.CDS.185) and Klebsiella_aerogenes_CAV1320__.RAST.CDS.1266)